Amino acid metabolism > degradation > threonine > threonine dehydratase
Dioscorea dumetorum, MapMan bin assignment (PLAZA 5.0)

Identifier: 4.2.5.2
Parent bin: Amino acid metabolism > degradation > threonine

Genes assigned to this bin (2):
- DDU134G0010
- DDU565G0407
